Alpha-ribazole biosynthesis in Mycolicibacterium tusciae

Class: Nucleoside biosynthesis. Proteins placed by automatic annotation (unreviewed entries).

Sub-pathway: alpha-ribazole from 5,6-dimethylbenzimidazole
Step 1 of 2: nicotinate-nucleotide--dimethylbenzimidazole phosphoribosyltransferase (EC 2.4.2.21). Genes: cobT (BST47_10420, A0A1X0JVG4)
  5,6-dimethylbenzimidazole + nicotinate beta-D-ribonucleotide = alpha-ribazole 5'-phosphate + nicotinate + H(+) [RHEA:11196]
